Organism: Jannaschia aquimarina. Proteins placed by automatic annotation (unreviewed entries).

Sub-pathway: 5-aminolevulinate from glycine
Step 1 of 1: 5-aminolevulinate synthase (EC 2.3.1.37). Genes: hemA_1 (jaqu_32020, A0A0D1CJK7), hemA_2 (jaqu_36470, A0A0D1EFQ9)
  succinyl-CoA + glycine + H(+) = 5-aminolevulinate + CO2 + CoA [RHEA:12921]

Sub-pathway: coproporphyrinogen-III from 5-aminolevulinate
Step 1 of 4: porphobilinogen synthase (EC 4.2.1.24). Genes: hemB (jaqu_21830, A0A0D1EJD0)
  2 5-aminolevulinate = porphobilinogen + 2 H2O + H(+) [RHEA:24064]
Step 2 of 4: hydroxymethylbilane synthase (EC 2.5.1.61). Genes: hemC (jaqu_18320, A0A0D1EL25)
  4 porphobilinogen + H2O = hydroxymethylbilane + 4 NH4(+) [RHEA:13185]
Step 4 of 4: uroporphyrinogen decarboxylase (EC 4.1.1.37). Genes: hemE (jaqu_18330, A0A0D1EHT0)
  uroporphyrinogen III + 4 H(+) = coproporphyrinogen III + 4 CO2 [RHEA:19865]

Sub-pathway: protoporphyrinogen-IX from coproporphyrinogen-III (AdoMet route)
Step 1 of 1: coproporphyrinogen dehydrogenase (EC 1.3.98.3). Genes: hemN_1 (jaqu_23760, A0A0D1EEG7), hemN_2 (jaqu_25240, A0A0D1EIS6)
  coproporphyrinogen III + 2 S-adenosyl-L-methionine = protoporphyrinogen IX + 2 5'-deoxyadenosine + 2 L-methionine + 2 CO2 [RHEA:15425]

Sub-pathway: protoporphyrin-IX from protoporphyrinogen-IX
Step 1 of 1. Genes: jaqu_03870 (A0A0D1DCV2)
  protoporphyrinogen IX + 3 A = protoporphyrin IX + 3 AH2 [RHEA:62000]

Pathway: protoporphyrin-IX biosynthesis (porphyrin-containing compound metabolism) in Jannaschia aquimarina.
